Organism: Gallus gallus

Receptors in cell-cell communication lists:
- CHIR-IG1-5: listed by ConnectomeDB2025; inferred from the human pair; PMID 21841309
- DDR1: listed by ConnectomeDB2025; inferred from the human pair; PMID 9659900
- DDR2: listed by ConnectomeDB2025; inferred from the human pair; PMID 15544808, 17703188, 9659900
- ITGA1 (Integrin alpha-1 (Fragment)): listed by ConnectomeDB2025; inferred from the human pair; PMID 16043429
- ITGA11: listed by ConnectomeDB2025; inferred from the human pair; PMID 9685391
- ITGA2: listed by ConnectomeDB2025; inferred from the human pair; PMID 10713152, 16043429, 7520045, 7688313
- ITGB1 (Integrin beta-1): listed by ConnectomeDB2025; inferred from the human pair; PMID 30854241, 7520045, 9685391

Ligand: COL2A1
Protein name: Collagen alpha-1(II) chain (Fragment)